One subsystem of AGORA2 Bacillus fordii DSM 16014, a genome-scale metabolic model of Bacillus fordii DSM 16014, version 2.01: 17 reactions and 8 genes.

- L-arabinitol + Nicotinamide adenine dinucleotide phosphate <-> L-arabinose + proton + Nicotinamide adenine dinucleotide phosphate - reduced in the cytosol. L-arabinitol:NADP oxidoreductase (EC 1.1.1.21), encoded by g.29556.CDS.4501.
- L-arabinose <-> L-Ribulose in the cytosol. L-arabinose isomerase (EC 5.3.1.4), encoded by g.29556.CDS.3459.
- D-Altronate -> 2-Dehydro-3-deoxy-D-gluconate + Water in the cytosol. altronate hydrolase (EC 4.2.1.7), no gene assigned.
- 2-Dehydro-3-deoxy-D-gluconate + ATP -> 2-Dehydro-3-deoxy-D-gluconate 6-phosphate + ADP + proton in the cytosol. 2-dehydro-3-deoxygluconokinase (EC 2.7.1.178, 2.7.1.45), no gene assigned.
- D-ribose <-> D-ribulose in the cytosol. D ribose aldose ketose isomerase, encoded by g.29556.CDS.3175.
- D-glucuronate <-> D-Fructuronate in the cytosol. glucuronate isomerase (D-glucuronate) (EC 5.3.1.12), no gene assigned.
- D-Mannonate + Nicotinamide adenine dinucleotide <-> D-Fructuronate + proton + Nicotinamide adenine dinucleotide - reduced in the cytosol. Mannonate oxidoreductase (EC 1.1.1.57), no gene assigned.
- D-Galacturonate <-> D-Tagaturonate in the cytosol. glucuronate isomerase (D-galacturonate) (EC 5.3.1.12), no gene assigned.
- D-Altronate + Nicotinamide adenine dinucleotide <-> proton + Nicotinamide adenine dinucleotide - reduced + D-Tagaturonate in the cytosol. tagaturonate reductase (EC 1.1.1.58), no gene assigned.
- L-Lyxose -> L-xylulose in the cytosol. Lyxose isomerase (EC 5.3.1.15), no gene assigned.
- ATP + L-xylulose <-> ADP + proton + L-Xylulose 1-phosphate in the cytosol. Rhamnulokinase (EC 2.7.1.5), no gene assigned.
- L-Xylulose 1-phosphate -> Dihydroxyacetone phosphate + glycolaldehyde in the cytosol. Rhamnulose-1-phosphate aldolase (xylulose-1-phosphate) (EC 4.1.2.19), no gene assigned.
- D-Mannonate -> 2-Dehydro-3-deoxy-D-gluconate + Water in the cytosol. D-mannonate hydrolyase (EC 4.2.1.8), no gene assigned.
- L-Ribulose 5-phosphate <-> L-Xylulose 5-phosphate in the cytosol. L-ribulose-5-phosphate 3-epimerase (EC 5.1.3.22, 5.-.-.-), encoded by 1121090.3.3208_38.peg or 1121090.3.4317_38.peg.
- L-Ribulose 5-phosphate <-> D-xylulose 5-phosphate(2-) in the cytosol. L-ribulose-phosphate 4-epimerase (EC 5.1.3.4), no gene assigned.
- Water + 2 Nicotinamide adenine dinucleotide + UDPglucose <-> 3 proton + 2 Nicotinamide adenine dinucleotide - reduced + UDP-D-glucuronate in the cytosol. UDPglucoseNAD+ oxidoreductase (EC 1.1.1.22), encoded by g.29556.CDS.964 or g.29556.CDS.224 or g.29556.CDS.1671.
- aldehydo-D-xylose <-> D-xylulose in the cytosol. xylose isomerase (EC 5.3.1.5), no gene assigned.

Subsystem: Pentose and glucuronate interconversions